# Base excision repair - Kutzneria buriramensis
KEGG pathway kbr03410
Organism: Kutzneria buriramensis (Prokaryotes > Bacteria > Actinomycetota > Kutzneria)
Derived from the reference map by orthology, which does not show that the pathway is active here.
Only part of this genome's gene assignments is listed here.
Class: Genetic Information Processing > Replication and repair

Base excision repair (BER) is the predominant DNA damage repair pathway for the processing of small base lesions, derived from oxidation and alkylation damages. BER is normally defined as DNA repair initiated by lesion-specific DNA glycosylases and completed by either of the two sub-pathways: short-patch BER where only one nucleotide is replaced and long-patch BER where 2-13 nucleotides are replaced. Each sub-pathway of BER relies on the formation of protein complexes that assemble at the site of the DNA lesion and facilitate repair in a coordinated fashion. This process of complex formation appears to provide an increase in specificity and efficiency to the BER pathway, thereby facilitating the maintenance of genome integrity by preventing the accumulation of highly toxic repair intermediates.

Genes:
ligA (Q4V65_04025): DNA ligase (NAD+) [K01972; EC 6.5.1.2]
ligA (Q4V65_32705): DNA ligase (NAD+) [K01972; EC 6.5.1.2]
ligA (Q4V65_53355): DNA ligase (NAD+) [K01972; EC 6.5.1.2]
ligA (Q4V65_53665): DNA ligase (NAD+) [K01972; EC 6.5.1.2]
polA (Q4V65_13160): DNA polymerase I [K02335; EC 2.7.7.7]
Q4V65_23915: A/G-specific adenine glycosylase [K03575; EC 3.2.2.31]
mug (Q4V65_42090): double-stranded uracil-DNA glycosylase [K03649; EC 3.2.2.28]
Q4V65_39430: DNA-3-methyladenine glycosylase [K03652; EC 3.2.2.21]
Q4V65_25420: DNA-formamidopyrimidine glycosylase family protein [K10563; EC 3.2.2.23, 4.2.99.18]
nth (Q4V65_24365): endonuclease III [K10773; EC 3.2.2.-, 4.2.99.18]
